TRNA-queuosine biosynthesis in Neolewinella xylanilytica

Class: tRNA modification. Proteins placed by automatic annotation (unreviewed entries).

Member: tRNA-guanosine(34) preQ1 transglycosylase (EC 2.4.2.29). Genes: tgt (CLV84_3972, A0A2S6I1F8)
  7-aminomethyl-7-carbaguanine + guanosine(34) in tRNA = 7-aminomethyl-7-carbaguanosine(34) in tRNA + guanine [RHEA:24104]
Member: S-adenosylmethionine:tRNA ribosyltransferase-isomerase (EC 2.4.99.17). Genes: queA (CLV84_3952, A0A2S6I1D5)
  7-aminomethyl-7-carbaguanosine(34) in tRNA + S-adenosyl-L-methionine = epoxyqueuosine(34) in tRNA + adenine + L-methionine + 2 H(+) [RHEA:32155]
Member: epoxyqueuosine reductase (EC 1.17.99.6). Genes: queG (CLV84_1203, A0A2S6I9S4)
  epoxyqueuosine(34) in tRNA + AH2 = queuosine(34) in tRNA + A + H2O [RHEA:32159]
